Pentose phosphate pathway in Mesorhizobium kowhaii

Class: Carbohydrate degradation. Proteins placed by automatic annotation (unreviewed entries).

Sub-pathway: D-ribose 5-phosphate from D-ribulose 5-phosphate (non-oxidative stage)
Step 1 of 1: ribose-5-phosphate isomerase (EC 5.3.1.6). Genes: rpiA (B5V02_32825, A0A2W7BUS1)
  aldehydo-D-ribose 5-phosphate = D-ribulose 5-phosphate [RHEA:14657]

Sub-pathway: D-glyceraldehyde 3-phosphate and beta-D-fructose 6-phosphate from D-ribose 5-phosphate and D-xylulose 5-phosphate (non-oxidative stage)
Step 2 of 3: transaldolase (EC 2.2.1.2). Genes: tal (B5V02_34110, A0A2W7BTE6)
  D-sedoheptulose 7-phosphate + D-glyceraldehyde 3-phosphate = D-erythrose 4-phosphate + beta-D-fructose 6-phosphate [RHEA:17053]

Sub-pathway: D-ribulose 5-phosphate from D-glucose 6-phosphate (oxidative stage)
Step 1 of 3: glucose-6-phosphate dehydrogenase (NADP(+)) (EC 1.1.1.49); glucose-6-phosphate dehydrogenase [NAD(P)(+)] (EC 1.1.1.363). Genes: zwf (B5V02_34660, A0A2W7BUH0), zwf (B5V02_24680, A0A2W7CPS1)
  D-glucose 6-phosphate + NADP(+) = 6-phospho-D-glucono-1,5-lactone + NADPH + H(+) [RHEA:15841]
Step 2 of 3: 6-phosphogluconolactonase (EC 3.1.1.31). Genes: pgl (B5V02_24685, A0A2W7BYC4)
  6-phospho-D-glucono-1,5-lactone + H2O = 6-phospho-D-gluconate + H(+) [RHEA:12556]
Step 3 of 3: phosphogluconate dehydrogenase (NADP(+)-dependent, decarboxylating) (EC 1.1.1.44). Genes: B5V02_36400 (A0A2W7DR17)
  6-phospho-D-gluconate + NADP(+) = D-ribulose 5-phosphate + CO2 + NADPH [RHEA:10116]

Not placed at a step:
Other members. Genes: B5V02_34655 (A0A2W7DSF0)
